EMBL GEMs Kingella kingae Vir5453: Transport
Organism: Kingella kingae Vir5453
35 reactions and 31 genes.
The model file names no subsystems; reactions are grouped by the subsystem or pathway that their identifiers have in BiGG, VMH, KEGG or MetaCyc, so a group may be only a fragment of its pathway.

- H+ [extracellular space] + 2-Phosphoglycolate [extracellular space] <=> 2-Phosphoglycolate [cytosol] + H+ [cytosol]. 2 Phosphoglycolate transport inout via proton symport, no gene assigned.
- 5-Methylthio-D-ribose [extracellular space] + H+ [extracellular space] <=> 5-Methylthio-D-ribose [cytosol] + H+ [cytosol]. 5 Methylthio D ribose transport inout via proton symport, no gene assigned.
- Adenosine [extracellular space] + H+ [extracellular space] => Adenosine [cytosol] + H+ [cytosol]. Adenosine transport in via proton symport, encoded by WP_032133601.1.
- Citrate [extracellular space] + H+ [extracellular space] + Nickel [extracellular space] => Citrate [cytosol] + H+ [cytosol] + Nickel [cytosol]. Citrate transport in via Ni complex, no gene assigned.
- ATP [cytosol] + Cu2+ [cytosol] + H2O [cytosol] => ADP [cytosol] + H+ [cytosol] + Phosphate [cytosol] + Cu2+ [extracellular space]. Copper export via ATPase (EC 3.6.3.4), encoded by WP_038316846.1 or WP_038316848.1.
- Cys-Gly [extracellular space] + H+ [extracellular space] => Cys-Gly [cytosol] + H+ [cytosol]. Cys Gly transport in via symport, no gene assigned.
- Cytidine [extracellular space] + H+ [extracellular space] => Cytidine [cytosol] + H+ [cytosol]. Cytidine transport in via proton symport, encoded by WP_032133601.1.
- D-Alanine [extracellular space] + H+ [extracellular space] <=> D-Alanine [cytosol] + H+ [cytosol]. D-alanine transport via proton symport, encoded by DQN52_RS01010 or WP_032133003.1.
- Dodecanoate (n-C12:0) [periplasm] + H+ [periplasm] => Dodecanoate (n-C12:0) [cytosol] + H+ [cytosol]. Dodecanoate transport via proton symport, no gene assigned.
- ATP [cytosol] + H2O [cytosol] + Fe2+ [extracellular space] => ADP [cytosol] + Fe2+ [cytosol] + H+ [cytosol] + Phosphate [cytosol]. Iron (II) transport via ABC system, encoded by WP_038305987.1.
- Phosphoenolpyruvate [cytosol] + D-Fructose [extracellular space] => D-Fructose 1-phosphate [cytosol] + Pyruvate [cytosol]. D-fructose transport via PEP:Pyr PTS, encoded by ptsN or (DQN52_RS00030 and ptsN and WP_038317647.1).
- D-Galactose [extracellular space] + H+ [extracellular space] => D-Galactose [cytosol] + H+ [cytosol]. D galactose transport in via proton symport, encoded by WP_099046163.1.
- D-Gluconate [extracellular space] + H+ [extracellular space] <=> D-Gluconate [cytosol] + H+ [cytosol]. D-gluconate transport via proton symport, reversible, no gene assigned.
- ATP [cytosol] + H2O [cytosol] + L-Glutamine [extracellular space] => ADP [cytosol] + L-Glutamine [cytosol] + H+ [cytosol] + Phosphate [cytosol]. L-glutamine transport via ABC system (EC 3.6.3.21), encoded by WP_003789783.1 and WP_038303727.1 and WP_099046158.1.
- ATP [cytosol] + H2O [cytosol] + L-Glutamate [extracellular space] => ADP [cytosol] + L-Glutamate [cytosol] + H+ [cytosol] + Phosphate [cytosol]. L-glutamate transport via ABC system (EC 3.6.3.21), encoded by WP_003791457.1 and WP_038316818.1.
- L-Glutamate [extracellular space] + H+ [extracellular space] <=> L-Glutamate [cytosol] + H+ [cytosol]. L glutamate transport via proton symport  reversible, encoded by WP_099046168.1.
- L-Glutamate [extracellular space] + Sodium [extracellular space] => L-Glutamate [cytosol] + Sodium [cytosol]. Na+/glutamate symport, encoded by WP_099046168.1.
- Glycine betaine [extracellular space] + H+ [extracellular space] <=> Glycine betaine [cytosol] + H+ [cytosol]. Glycine betaine transport via proton symport, reversible, encoded by WP_038316873.1.
- H+ [periplasm] + Hexadecanoate (n-C16:0) [periplasm] => H+ [cytosol] + Hexadecanoate (n-C16:0) [cytosol]. Hexadecanoate transport via proton symport, encoded by WP_038316887.1.
- L-Lysine [cytosol] + H+ [extracellular space] => H+ [cytosol] + L-Lysine [extracellular space]. L lysine transport out via proton antiport reversible, encoded by WP_038316871.1.
- ATP [cytosol] + H2O [cytosol] + Maltose [extracellular space] => ADP [cytosol] + H+ [cytosol] + Maltose [cytosol] + Phosphate [cytosol]. Maltose transport via ABC system (EC 3.6.3.19), no gene assigned.
- ATP [cytosol] + H2O [cytosol] + L-Methionine [extracellular space] => ADP [cytosol] + H+ [cytosol] + L-Methionine [cytosol] + Phosphate [cytosol]. L-methionine transport via ABC system, encoded by DQN52_RS00955 and WP_043902942.1 and WP_043902951.1.
- Magnesium [extracellular space] => Magnesium [cytosol]. Magnesium transport in/out via permease (no H+), encoded by mgtE.
- Sodium [cytosol] + 2 H+ [extracellular space] => 2 H+ [cytosol] + Sodium [extracellular space]. Sodium proton antiporter (H:NA is 2), encoded by WP_003789568.1.
- H+ [periplasm] + Undecaprenyl diphosphate galactose-rhamnose-mannose-abequose-acetyl [cytosol] => H+ [cytosol] + Undecaprenyl diphosphate galactose-rhamnose-mannose-abequose-acetyl [periplasm]. O-antigen unit (O5) translocase, no gene assigned.
- Undecaprenyl diphosphate galactose-rhamnose-mannose-abequose-acetyl [periplasm] => Undecaprenyl diphosphate galactose-rhamnose-mannose-abequose-acetyl [extracellular space]. O-antigen unit (O5) translocase, no gene assigned.
- H+ [periplasm] + Octadecanoate (n-C18:0) [periplasm] => H+ [cytosol] + Octadecanoate (n-C18:0) [cytosol]. Octadecanoate transport via proton symport, encoded by DQN52_RS00830.
- H+ [periplasm] + Octadecenoate (n-C18:1) [periplasm] => H+ [cytosol] + Octadecenoate (n-C18:1) [cytosol]. Octadecenoate transport via proton symport, encoded by DQN52_RS00830.
- ATP [cytosol] + H2O [cytosol] + Putrescine [extracellular space] => ADP [cytosol] + H+ [cytosol] + Phosphate [cytosol] + Putrescine [cytosol]. Putrescine transport via ABC system (EC 3.6.3.31), encoded by WP_003791529.1 and WP_038316849.1 and WP_038316947.1 and WP_038316948.1.
- Putrescine [cytosol] + Agmatine [periplasm] <=> Agmatine [cytosol] + Putrescine [periplasm]. Agmatine/putrescine antiporter (periplasm), no gene assigned.
- H+ [extracellular space] + Shikimate [extracellular space] <=> H+ [cytosol] + Shikimate [cytosol]. SKMt2, encoded by WP_032133841.1.
- Sulfur [extracellular space] <=> Sulfur [cytosol]. Sulfur diffusion, spontaneous (no gene).
- H+ [extracellular space] + Thymidine [extracellular space] => H+ [cytosol] + Thymidine [cytosol]. Thymidine transport in via proton symport, encoded by WP_032133601.1.
- H+ [extracellular space] + L-Tryptophan [extracellular space] <=> H+ [cytosol] + L-Tryptophan [cytosol]. L tryptophan reversible transport via proton symport, no gene assigned.
- H+ [extracellular space] + Uracil [extracellular space] => H+ [cytosol] + Uracil [cytosol]. Uracil transport in via proton symport, encoded by WP_038316815.1.